Menaquinone biosynthesis in Mycolicibacterium moriokaense

Class: Quinol/quinone metabolism. Proteins placed by automatic annotation (unreviewed entries).

Sub-pathway: menaquinol from 1,4-dihydroxy-2-naphthoate
Step 1 of 2: 1,4-dihydroxy-2-naphthoate polyprenyltransferase (EC 2.5.1.74). Genes: menA (C8E89_10679, A0A318HHU2)
  an all-trans-polyprenyl diphosphate + 1,4-dihydroxy-2-naphthoate + H(+) = a 2-demethylmenaquinol + CO2 + diphosphate [RHEA:26478]
Step 2 of 2: demethylmenaquinone methyltransferase (EC 2.1.1.163). Genes: menG (C8E89_106138, A0A318HI63)
  a 2-demethylmenaquinol + S-adenosyl-L-methionine = a menaquinol + S-adenosyl-L-homocysteine + H(+) [RHEA:42640]

Not placed at a step:
Member: o-succinylbenzoate synthase (EC 4.2.1.113). Genes: menC (C8E89_106126, A0A318HMM3)
  (1R,6R)-6-hydroxy-2-succinyl-cyclohexa-2,4-diene-1-carboxylate = 2-succinylbenzoate + H2O [RHEA:10196]
Member: 2-succinyl-5-enolpyruvyl-6-hydroxy-3-cyclohexene-1-carboxylic-acid synthase (EC 2.2.1.9). Genes: menD (C8E89_106133, A0A318HQA1)
  isochorismate + 2-oxoglutarate + H(+) = 5-enolpyruvoyl-6-hydroxy-2-succinyl-cyclohex-3-ene-1-carboxylate + CO2 [RHEA:25593]
Member: 1,4-dihydroxy-2-naphthoyl-CoA synthase (EC 4.1.3.36). Genes: menB (C8E89_106109, A0A318HHW6)
  2-succinylbenzoyl-CoA + H(+) = 1,4-dihydroxy-2-naphthoyl-CoA + H2O [RHEA:26562]
